Organism: Zostera marina
Source: MapMan bin assignment (PLAZA 5.0)

Genes assigned to this bin (1):
- Zosma06g29800

MapMan bin: Protein modification > glycosylation > N-linked glycosylation > dolichol-phosphate-linked oligosaccharide precursor assembly > ALG13-ALG14 UDP-N-acetylglucosamine transferase heterodimer > membrane-anchor component ALG14
Identifier: 18.1.1.4.2.2
Parent bin: Protein modification > glycosylation > N-linked glycosylation > dolichol-phosphate-linked oligosaccharide precursor assembly > ALG13-ALG14 UDP-N-acetylglucosamine transferase heterodimer
